Protein glycosylation in Nocardia flavorosea

Class: Protein modification. Proteins placed by automatic annotation (unreviewed entries).

Other members. Genes: HGA15_05985 (A0A846YEW9)
